# Arginine and proline metabolism - Burkholderia glumae BGR1
KEGG pathway bgl00330
Organism: Burkholderia glumae BGR1 (Prokaryotes > Bacteria > Betaproteobacteria > Burkholderia)
Projected from a reference pathway through KEGG orthologs, so not all of it need apply to this organism.
Class: Metabolism > Amino acid metabolism

## Arginine succinyltransferase pathway, arginine => glutamate (module M00879, complete in this genome)
1. L-Arginine => N2-Succinyl-L-arginine. Succinyl-CoA + L-Arginine <=> CoA + N2-Succinyl-L-arginine (R00832, EC 2.3.1.109). Catalysed by arginine N-succinyltransferase: bglu_1g10110, bglu_1g10120.
2. N2-Succinyl-L-arginine => N2-Succinyl-L-ornithine. N2-Succinyl-L-arginine + 2 H2O <=> N2-Succinyl-L-ornithine + CO2 + 2 Ammonia (R04189, EC 3.5.3.23). Catalysed by succinylarginine dihydrolase: bglu_1g10140.
3. N2-Succinyl-L-ornithine => N-Succinyl-L-glutamate 5-semialdehyde. N2-Succinyl-L-ornithine + 2-Oxoglutarate <=> N-Succinyl-L-glutamate 5-semialdehyde + L-Glutamate (R04217, EC 2.6.1.81). Catalysed by succinylornithine aminotransferase: bglu_1g10100.
4. N-Succinyl-L-glutamate 5-semialdehyde => N-Succinyl-L-glutamate. N-Succinyl-L-glutamate 5-semialdehyde + NAD+ + H2O <=> N-Succinyl-L-glutamate + NADH + H+ (R05049, EC 1.2.1.71). Catalysed by succinylglutamic semialdehyde dehydrogenase: bglu_1g10130.
5. N-Succinyl-L-glutamate => L-Glutamate. N-Succinyl-L-glutamate + H2O <=> L-Glutamate + Succinate (R00411, EC 3.5.1.96). Catalysed by succinylglutamate desuccinylase: bglu_1g10150.

## Proline biosynthesis, glutamate => proline (module M00015, complete in this genome)
1. L-Glutamate => L-Glutamyl 5-phosphate. ATP + L-Glutamate <=> ADP + L-Glutamyl 5-phosphate (R00239, EC 2.7.2.11). Catalysed by glutamate 5-kinase: bglu_1g04860.
2. L-Glutamyl 5-phosphate => L-Glutamate 5-semialdehyde. L-Glutamate 5-semialdehyde + Orthophosphate + NADP+ <=> L-Glutamyl 5-phosphate + NADPH + H+ (R03313, EC 1.2.1.41). Catalysed by glutamate-5-semialdehyde dehydrogenase: bglu_1g05490.
3. L-Glutamate 5-semialdehyde <=> (S)-1-Pyrroline-5-carboxylate. L-Glutamate 5-semialdehyde <=> (S)-1-Pyrroline-5-carboxylate + H2O (R03314). Non-enzymatic.
4. (S)-1-Pyrroline-5-carboxylate <=> L-Proline. L-Proline + NADP+ <=> (S)-1-Pyrroline-5-carboxylate + NADPH + H+ (R01251, EC 1.5.1.2). Catalysed by pyrroline-5-carboxylate reductase: bglu_1g06130.

## Proline degradation, proline => glutamate (module M00970, complete in this genome)
1. L-Proline => (S)-1-Pyrroline-5-carboxylate. L-Proline + Quinone <=> (S)-1-Pyrroline-5-carboxylate + Hydroquinone (R01253, EC 1.5.5.2). Catalysed by RHH-type transcriptional regulator, proline utilization regulon repressor / proline dehydrogenase / delta 1-pyrroline-5-carboxylate dehydrogenase: bglu_1g00850.
2. (S)-1-Pyrroline-5-carboxylate <=> L-Glutamate 5-semialdehyde. L-Glutamate 5-semialdehyde <=> (S)-1-Pyrroline-5-carboxylate + H2O (R03314). Non-enzymatic.
3. L-Glutamate 5-semialdehyde => L-Glutamate. L-Glutamate 5-semialdehyde + NADP+ + H2O <=> L-Glutamate + NADPH + H+ (R13148, EC 1.2.1.88). Catalysed by RHH-type transcriptional regulator, proline utilization regulon repressor / proline dehydrogenase / delta 1-pyrroline-5-carboxylate dehydrogenase: bglu_1g00850.

## Polyamine biosynthesis, arginine => agmatine => putrescine => spermidine (module M00133, partly present)
1. L-Arginine => Agmatine. L-Arginine <=> Agmatine + CO2 (R00566, EC 4.1.1.19). Catalysed by arginine decarboxylase: bglu_1g08650, bglu_1g27980.
2. Agmatine => Putrescine. Reaction R01157. No gene is listed for this step.
3. New starting compound: S-Adenosyl-L-methionine => S-Adenosylmethioninamine. S-Adenosyl-L-methionine + H+ <=> S-Adenosylmethioninamine + CO2 (R00178, EC 4.1.1.50). Catalysed by S-adenosylmethionine decarboxylase: bglu_2g06910.
4. S-Adenosylmethioninamine + Putrescine => Spermidine. S-Adenosylmethioninamine + Putrescine <=> 5'-Methylthioadenosine + Spermidine (R01920, EC 2.5.1.16). Catalysed by spermidine synthase: bglu_1g05340, bglu_1g17640.

## Further reactions
- N4-Acetylaminobutanal => 4-Acetamidobutanoate. N4-Acetylaminobutanal + NAD+ + H2O <=> 4-Acetamidobutanoate + NADH + H+ (R05050, EC 1.2.1.3). Catalysed by aldehyde dehydrogenase (NAD+): bglu_1g27880, bglu_2g09460, bglu_2g10450, bglu_2g18960.
- gamma-Glutamyl-gamma-aminobutyraldehyde => 4-(L-gamma-Glutamylamino)butanoate. gamma-Glutamyl-gamma-aminobutyraldehyde + NAD+ + H2O <=> 4-(L-gamma-Glutamylamino)butanoate + NADH + H+ (R07417, EC 1.2.1.99). Catalysed by 4-(gamma-glutamylamino)butanal dehydrogenase: bglu_1g25140.
- gamma-Glutamyl-gamma-aminobutyraldehyde => 4-(L-gamma-Glutamylamino)butanoate. gamma-Glutamyl-gamma-aminobutyraldehyde + NADP+ + H2O <=> 4-(L-gamma-Glutamylamino)butanoate + NADPH + H+ (R07418, EC 1.2.1.99). Catalysed by 4-(gamma-glutamylamino)butanal dehydrogenase: bglu_1g25140.
- (S)-1-Pyrroline-5-carboxylate <=> L-Proline. L-Proline + NAD+ <=> (S)-1-Pyrroline-5-carboxylate + NADH + H+ (R01248, EC 1.5.1.2). Catalysed by pyrroline-5-carboxylate reductase: bglu_1g06130.
- 4-Guanidinobutanamide => 4-Guanidinobutanoate. 4-Guanidinobutanamide + H2O <=> 4-Guanidinobutanoate + Ammonia (R03180, EC 3.5.1.4). Catalysed by amidase: bglu_1g02020, bglu_2g00950, bglu_2g14400.
- 4-Guanidinobutanoate <=> 4-Aminobutanoate. 4-Guanidinobutanoate + H2O <=> 4-Aminobutanoate + Urea (R01990, EC 3.5.3.7). Catalysed by guanidinobutyrase: bglu_2g04100.
- 4-Aminobutyraldehyde => 4-Aminobutanoate. 4-Aminobutyraldehyde + NADP+ + H2O <=> 4-Aminobutanoate + NADPH + H+ (R01986, EC 1.2.1.3). Catalysed by aldehyde dehydrogenase (NAD+): bglu_1g27880, bglu_2g09460, bglu_2g10450, bglu_2g18960.
- 4-Aminobutyraldehyde => 4-Aminobutanoate. 4-Aminobutyraldehyde + NAD+ + H2O <=> 4-Aminobutanoate + NADH + H+ (R02549, EC 1.2.1.3). Catalysed by aldehyde dehydrogenase (NAD+): bglu_1g27880, bglu_2g09460, bglu_2g10450, bglu_2g18960.
- Putrescine => 4-Aminobutyraldehyde. Putrescine + Pyruvate <=> 4-Aminobutyraldehyde + L-Alanine (R08714, EC 2.6.1.113). Catalysed by putrescine---pyruvate transaminase: bglu_1g25100.
- Creatinine => N-Methylhydantoin. Creatinine + H2O <=> N-Methylhydantoin + Ammonia (R02922, EC 3.5.4.21). Catalysed by cytosine/creatinine deaminase: bglu_2g12710.
- L-Glutamate 5-semialdehyde => L-Glutamate. L-Glutamate 5-semialdehyde + NAD+ + H2O <=> L-Glutamate + NADH + H+ (R00245, EC 1.2.1.88). Catalysed by RHH-type transcriptional regulator, proline utilization regulon repressor / proline dehydrogenase / delta 1-pyrroline-5-carboxylate dehydrogenase: bglu_1g00850.
- (S)-1-Pyrroline-5-carboxylate => L-Glutamate. (S)-1-Pyrroline-5-carboxylate + NAD+ + 2 H2O <=> L-Glutamate + NADH + H+ (R00707, EC 1.2.1.88). Catalysed by RHH-type transcriptional regulator, proline utilization regulon repressor / proline dehydrogenase / delta 1-pyrroline-5-carboxylate dehydrogenase: bglu_1g00850.
- L-1-Pyrroline-3-hydroxy-5-carboxylate => Hydroxyproline. Hydroxyproline + NAD+ <=> L-1-Pyrroline-3-hydroxy-5-carboxylate + NADH + H+ (R03291, EC 1.5.1.2). Catalysed by pyrroline-5-carboxylate reductase: bglu_1g06130.
- L-1-Pyrroline-3-hydroxy-5-carboxylate => Hydroxyproline. Hydroxyproline + NADP+ <=> L-1-Pyrroline-3-hydroxy-5-carboxylate + NADPH + H+ (R03293, EC 1.5.1.2). Catalysed by pyrroline-5-carboxylate reductase: bglu_1g06130.
- L-4-Hydroxyglutamate semialdehyde => L-erythro-4-Hydroxyglutamate. L-erythro-4-Hydroxyglutamate + NADH + H+ <=> L-4-Hydroxyglutamate semialdehyde + NAD+ + H2O (R05051, EC 1.2.1.88). Catalysed by RHH-type transcriptional regulator, proline utilization regulon repressor / proline dehydrogenase / delta 1-pyrroline-5-carboxylate dehydrogenase: bglu_1g00850.
- L-erythro-4-Hydroxyglutamate => (4R)-4-Hydroxy-2-oxoglutarate. D-Aspartate + (4R)-4-Hydroxy-2-oxoglutarate <=> Oxaloacetate + L-erythro-4-Hydroxyglutamate (R05053, EC 2.6.1.21). Catalysed by D-alanine transaminase: bglu_1g32080.
- L-1-Pyrroline-3-hydroxy-5-carboxylate => L-erythro-4-Hydroxyglutamate. L-1-Pyrroline-3-hydroxy-5-carboxylate + NAD+ + 2 H2O <=> L-erythro-4-Hydroxyglutamate + NADH + H+ (R04444, EC 1.2.1.88). Catalysed by RHH-type transcriptional regulator, proline utilization regulon repressor / proline dehydrogenase / delta 1-pyrroline-5-carboxylate dehydrogenase: bglu_1g00850.
- L-1-Pyrroline-3-hydroxy-5-carboxylate => L-erythro-4-Hydroxyglutamate. L-1-Pyrroline-3-hydroxy-5-carboxylate + NADP+ + 2 H2O <=> L-erythro-4-Hydroxyglutamate + NADPH + H+ (R04445, EC 1.2.1.88). Catalysed by RHH-type transcriptional regulator, proline utilization regulon repressor / proline dehydrogenase / delta 1-pyrroline-5-carboxylate dehydrogenase: bglu_1g00850.
- D-Proline => 1-Pyrroline-2-carboxylate. D-Proline + Oxygen <=> 1-Pyrroline-2-carboxylate + Hydrogen peroxide (R02894, EC 1.4.3.3). Catalysed by D-amino-acid oxidase: bglu_2p0550.
- 1-Pyrroline-2-carboxylate => L-Proline. L-Proline + NAD+ <=> 1-Pyrroline-2-carboxylate + NADH + H+ (R01246, EC 1.5.1.1). Catalysed by 1-piperideine-2-carboxylate/1-pyrroline-2-carboxylate reductase [NAD(P)H]: bglu_2g07030.
- 1-Pyrroline-2-carboxylate => L-Proline. L-Proline + NADP+ <=> 1-Pyrroline-2-carboxylate + NADPH + H+ (R01249, EC 1.5.1.1). Catalysed by 1-piperideine-2-carboxylate/1-pyrroline-2-carboxylate reductase [NAD(P)H]: bglu_2g07030.
- Peptide => L-Proline. Peptide + H2O <=> L-Proline + Peptide (R00135, EC 3.4.11.5). Catalysed by proline iminopeptidase: bglu_2g13510.

## Modules complete in this genome
- Proline biosynthesis, glutamate => proline (M00015)
- Arginine succinyltransferase pathway, arginine => glutamate (M00879)
- Proline degradation, proline => glutamate (M00970)
